Homologous recombination - Candidatus Nanohalococcus occultus
KEGG pathway nocc03440
Organism: Candidatus Nanohalococcus occultus (Prokaryotes > Archaea > Nanohalarchaeota > Nanohalococcus)
Genes are placed on KEGG's reference pathway by orthology. The organism may not use every step.
Only part of this genome's gene assignments is listed here.
Class: Genetic Information Processing > Replication and repair

Homologous recombination (HR) is essential for the accurate repair of DNA double-strand breaks (DSBs), potentially lethal lesions. HR takes place in the late S-G2 phase of the cell cycle and involves the generation of a single-stranded region of DNA, followed by strand invasion, formation of a Holliday junction, DNA synthesis using the intact strand as a template, branch migration and resolution. It is investigated that RecA/Rad51 family proteins play a central role. The breast cancer susceptibility protein Brca2 and the RecQ helicase BLM (Bloom syndrome mutated) are tumor suppressors that maintain genome integrity, at least in part, through HR.

Genes
- recJ (SVXNc_0162): single-stranded-DNA-specific exonuclease [K07462; EC 3.1.-.-]
- recJ2 (SVXNc_0334): single-stranded-DNA-specific exonuclease [K07462; EC 3.1.-.-]
- cdc9 (SVXNc_0706): DNA ligase 1 [K10747; EC 6.5.1.1, 6.5.1.6, 6.5.1.7]
